# ABC transporters - Rubellicoccus peritrichatus
KEGG pathway puo02010
Organism: Rubellicoccus peritrichatus (Prokaryotes > Bacteria > Verrucomicrobiota > Rubellicoccus)
The steps and any description are KEGG's general ones. This genome's genes are matched to them by orthology.
Class: Environmental Information Processing > Membrane transport

Interactions and regulation (reference wiring, genes placed by orthology):
- Key: -> activation, -| inhibition, => induced expression, =| repressed expression, --- binding, -+- dissociation, ..> indirect effect, -/- lost interaction, ... state change.
- Orthophosphate is linked to the complex of pstB + pstA + RZN69_04030 [pstC] + RZN69_04025 [pstS]/RZN69_20115 [pstS] (relation type not given)
- Nitrate/Nitrite/Cyanate is linked to the complex of RZN69_14915 [nrtD] + RZN69_14920 [nrtC]/RZN69_16550 [nrtC] + RZN69_14925 [nrtB]/RZN69_16545 [nrtB] + RZN69_14930 [nrtA] group (RZN69_14930 [nrtA], RZN69_14935 [nrtA], RZN69_16535 [nrtA], RZN69_16540 [nrtA]) (relation type not given)
- Capsular polysaccharide is linked to the complex of RZN69_20225 [kpsM] + RZN69_20240 [kpsE] (relation type not given)
- Lipopolysaccharide is linked to the complex of RZN69_14545 [wzt]/RZN69_19450 [wzt] + RZN69_12625 [wzm]/RZN69_19445 [wzm] (relation type not given)
- Spermidine/Putrescine is linked to RZN69_08030 [potA] (relation type not given)
- Fe3+ is linked to the complex of RZN69_13105 [afuC] + RZN69_08025 [afuB]/RZN69_13110 [afuB] + RZN69_08020 [afuA]/RZN69_13115 [afuA] (relation type not given)
- Molybdate is linked to the complex of modC + modB + modA (relation type not given)
- Lipoprotein is linked to the complex of RZN69_02115 [lolD]/RZN69_03000 [lolD] + RZN69_02110 [lolC_E_F]/RZN69_03005 [lolC_E_F] (relation type not given)
- Lipopolysaccharide is linked to the complex of lptB + RZN69_14260 [lptG] + RZN69_00790 [lptF] (relation type not given)
- Maltose/Maltodextrin is linked to ugpC (relation type not given)
- Galactose oligosaccharide/Cyclomaltodextrin/Maltodextrin is linked to ugpC (relation type not given)
- Melibiose/Raffinose/Isomaltotriose is linked to the complex of ugpC + RZN69_21885 [msmG] (relation type not given)
- Mannitol/D-Sorbitol is linked to ugpC (relation type not given)
- Sucrose/Maltose/alpha,alpha-Trehalose is linked to ugpC (relation type not given)
- Pectate/D-Galacturonate is linked to RZN69_01690 [togM] (relation type not given)
- Aldotetraouronic acid is linked to the complex of RZN69_15650 [lplC] + RZN69_15660 [lplA] (relation type not given)
- Oligopeptide is linked to the complex of RZN69_20190 [oppD] + RZN69_14125 [oppC] + RZN69_14130 [oppB] + RZN69_15035 [oppA] (relation type not given)
- Cellobiose is linked to ugpC (relation type not given)
- alpha-1,5-L-Arabinobiose/alpha-1,5-L-Arabinotriose/alpha-1,5-L-Arabinotetraose is linked to ugpC (relation type not given)
- Chitobiose is linked to ugpC (relation type not given)
- Phospholipid is linked to the complex of RZN69_07270 [mlaF] + RZN69_07265 [mlaE] + RZN69_07275 [mlaD] (relation type not given)
- D-Glucose/D-Mannose is linked to ugpC (relation type not given)
- Zinc cation/Manganese/Fe2+ is linked to the complex of RZN69_20060 [troB] + RZN69_20050 [troD] + RZN69_20055 [troC] + RZN69_20065 [troA] (relation type not given)
- AI-2/D-Ribose/D-Xylose is linked to the complex of RZN69_13010 [rbsA] + RZN69_13005 [rbsC] + RZN69_14660 [rbsB] (relation type not given)

Genes:
- RZN69_14930: CmpA/NrtA family ABC transporter substrate-binding protein [K15576]
- RZN69_14935: CmpA/NrtA family ABC transporter substrate-binding protein [K15576]
- RZN69_16535: CmpA/NrtA family ABC transporter substrate-binding protein [K15576]
- RZN69_16540: CmpA/NrtA family ABC transporter substrate-binding protein [K15576]
- RZN69_14925: ABC transporter permease subunit [K15577]
- RZN69_16545: ABC transporter permease subunit [K15577]
- RZN69_14920: ABC transporter ATP-binding protein [K15578; EC 7.3.2.4]
- RZN69_16550: ABC transporter ATP-binding protein [K15578; EC 7.3.2.4]
- RZN69_14915: ABC transporter ATP-binding protein [K15579]
- modA (RZN69_13875): molybdate ABC transporter substrate-binding protein [K02020]
- modB (RZN69_13880): molybdate ABC transporter permease subunit [K02018]
- modC (RZN69_13885): molybdenum ABC transporter ATP-binding protein [K02017; EC 7.3.2.5]
- RZN69_08020: extracellular solute-binding protein [K02012]
- RZN69_13115: Fe(3+) ABC transporter substrate-binding protein [K02012]
- RZN69_08025: hypothetical protein [K02011]
- RZN69_13110: iron ABC transporter permease [K02011]
- RZN69_13105: ABC transporter ATP-binding protein [K02010; EC 7.2.2.7]
- RZN69_08030: ABC transporter ATP-binding protein [K11072; EC 7.6.2.11]
- ugpC (RZN69_09765): sn-glycerol-3-phosphate ABC transporter ATP-binding protein UgpC [K10112; EC 7.5.2.-]
- ugpC (RZN69_15695): sn-glycerol-3-phosphate ABC transporter ATP-binding protein UgpC [K10112; EC 7.5.2.-]
- RZN69_21885: carbohydrate ABC transporter permease [K10119]
- RZN69_01690: sugar ABC transporter permease [K10193]
- RZN69_15660: hypothetical protein [K17318]
- RZN69_15650: carbohydrate ABC transporter permease [K17320]
- RZN69_07275: MlaD family protein [K02067]
- RZN69_07265: ABC transporter permease [K02066]
- RZN69_07270: ATP-binding cassette domain-containing protein [K02065]
- RZN69_14660: substrate-binding domain-containing protein [K10439]
- RZN69_13005: ABC transporter permease [K10440]
- RZN69_13010: sugar ABC transporter ATP-binding protein [K10441; EC 7.5.2.7]
- rbsD (RZN69_16705): D-ribose pyranase [K06726; EC 5.4.99.62]
- RZN69_04025: phosphate ABC transporter substrate-binding protein [K02040]
- RZN69_20115: hypothetical protein [K02040]
- RZN69_04030: ABC transporter permease subunit [K02037]
- pstA (RZN69_04035): phosphate ABC transporter permease PstA [K02038]
- pstB (RZN69_04040): phosphate ABC transporter ATP-binding protein PstB [K02036; EC 7.3.2.1]
- RZN69_15035: peptide ABC transporter substrate-binding protein [K15580]
- RZN69_14130: ABC transporter permease subunit [K15581]
- RZN69_14125: ABC transporter permease [K15582]
- RZN69_20190: ABC transporter ATP-binding protein [K15583]
- RZN69_20065: zinc ABC transporter substrate-binding protein [K11707]
- RZN69_20055: metal ABC transporter permease [K11708]
- RZN69_20050: metal ABC transporter permease [K11709]
- RZN69_20060: metal ABC transporter ATP-binding protein [K11710; EC 7.2.2.5]
- RZN69_20240: hypothetical protein [K10107]
- RZN69_20225: ABC transporter permease [K09688]
- RZN69_12625: ABC transporter permease [K09690]
- RZN69_19445: ABC transporter permease [K09690]
- RZN69_14545: ABC transporter ATP-binding protein [K09691; EC 7.5.2.14]
- RZN69_19450: ABC transporter ATP-binding protein [K09691; EC 7.5.2.14]
- RZN69_02110: ABC transporter permease [K09808]
- RZN69_03005: FtsX-like permease family protein [K09808]
- RZN69_02115: ABC transporter ATP-binding protein [K09810; EC 7.6.2.-]
- RZN69_03000: ABC transporter ATP-binding protein [K09810; EC 7.6.2.-]
- RZN69_00790: LptF/LptG family permease [K07091]
- RZN69_14260: LptF/LptG family permease [K11720]
- lptB (RZN69_16115): LPS export ABC transporter ATP-binding protein [K06861; EC 7.5.2.5]
- RZN69_15460: ABC transporter ATP-binding protein [K11085; EC 7.5.2.6]
- RZN69_09605: ABC transporter ATP-binding protein [K18890]
